A KEGG organism pathway
Organism: Chromobacterium sp. ATCC 53434 (Prokaryotes > Bacteria > Betaproteobacteria > Chromobacterium)
Derived from the reference map by orthology, which does not show that the pathway is active here.

Genes
* CXB49_22295: 5-formyltetrahydrofolate cyclo-ligase [K01934; EC 6.3.3.2]
* glyA (CXB49_15900): serine hydroxymethyltransferase [K00600; EC 2.1.2.1]
* CXB49_17060: thymidylate synthase [K00560; EC 2.1.1.45]
* CXB49_20860: methionine synthase [K00548; EC 2.1.1.13]

Name of this pathway: Folate transport and metabolism - Chromobacterium sp. ATCC 53434
KEGG pathway chro04981
Class: Organismal Systems > Digestive system
